Tricarboxylic acid cycle in Pedobacter xixiisoli

Class: Carbohydrate metabolism. Proteins placed by automatic annotation (unreviewed entries).

Sub-pathway: (S)-malate from fumarate
Step 1 of 1: fumarate hydratase (EC 4.2.1.2). Genes: fumC (SAMN06297358_3544, A0A286AD67)
  (S)-malate = fumarate + H2O [RHEA:12460]

Sub-pathway: oxaloacetate from (S)-malate (quinone route)
Step 1 of 1: malate dehydrogenase (quinone) (EC 1.1.5.4). Genes: mqo (SAMN06297358_2841, A0A286A882)
  (S)-malate + a quinone = a quinol + oxaloacetate [RHEA:46012]

Sub-pathway: isocitrate from oxaloacetate
Step 1 of 2: citrate synthase (unknown stereospecificity) (EC 2.3.3.16); citrate (Si)-synthase (EC 2.3.3.1). Genes: SAMN06297358_1544 (A0A285ZXL2)
  oxaloacetate + acetyl-CoA + H2O = citrate + CoA + H(+) [RHEA:16845]
Step 2 of 2: aconitate hydratase (EC 4.2.1.3). Genes: SAMN06297358_2473 (A0A286A0Q5)
  citrate = D-threo-isocitrate [RHEA:10336]

Sub-pathway: succinate from succinyl-CoA (ligase route)
Step 1 of 1: succinate--CoA ligase (ADP-forming) (EC 6.2.1.5); succinate--CoA ligase (GDP-forming) (EC 6.2.1.4). Genes: sucC (SAMN06297358_0261, A0A285ZPR4), sucD (SAMN06297358_2457, A0A286A0N4)
  succinate + ATP + CoA = succinyl-CoA + ADP + phosphate [RHEA:17661]
  GTP + succinate + CoA = succinyl-CoA + GDP + phosphate [RHEA:22120]
